LPS lipid A biosynthesis in Pseudomonas thivervalensis

Class: Bacterial outer membrane biogenesis. Proteins placed by automatic annotation (unreviewed entries).

Member: UDP-N-acetylglucosamine diphosphorylase (EC 2.7.7.23); glucosamine-1-phosphate N-acetyltransferase (EC 2.3.1.157). Genes: glmU (CEQ51_28480, A0A176NJX5)
  N-acetyl-alpha-D-glucosamine 1-phosphate + UTP + H(+) = UDP-N-acetyl-alpha-D-glucosamine + diphosphate [RHEA:13509]
  alpha-D-glucosamine 1-phosphate + acetyl-CoA = N-acetyl-alpha-D-glucosamine 1-phosphate + CoA + H(+) [RHEA:13725]
Member: UDP-3-O-(3-hydroxymyristoyl)glucosamine N-acyltransferase (EC 2.3.1.191). Genes: lpxD (CEQ51_14675, A0A176NIL3)
  a UDP-3-O-[(3R)-3-hydroxyacyl]-alpha-D-glucosamine + a (3R)-hydroxyacyl-[ACP] = a UDP-2-N,3-O-bis[(3R)-3-hydroxyacyl]-alpha-D-glucosamine + holo-[ACP] + H(+) [RHEA:53836]
Member: lipid-A-disaccharide synthase (EC 2.4.1.182). Genes: lpxB (CEQ51_14660, A0A2Z4ZBM4)
  a lipid X + a UDP-2-N,3-O-bis[(3R)-3-hydroxyacyl]-alpha-D-glucosamine = a lipid A disaccharide + UDP + H(+) [RHEA:67828]
